Organism: Kolteria novifilia. Proteins placed by automatic annotation (unreviewed entries).

Sub-pathway: GMP from XMP (L-Gln route)
Step 1 of 1: GMP synthase (glutamine-hydrolyzing) (EC 6.3.5.2). Genes: guaA_2 (Pan216_34120, A0A518B6E1)
  XMP + L-glutamine + ATP + H2O = GMP + L-glutamate + AMP + diphosphate + 2 H(+) [RHEA:11680]

Pathway: GMP biosynthesis (purine metabolism) in Kolteria novifilia.
